A KEGG organism pathway
Organism: Prevotella histicola (Prokaryotes > Bacteria > Bacteroidota > Prevotella)
Projected from a reference pathway through KEGG orthologs, so not all of it need apply to this organism.
Only part of this genome's gene assignments is listed here.

Reaction sequence 1:
(1) Acetyl-[acyl-carrier protein] + Malonyl-[acyl-carrier protein] => Acetoacetyl-[acp]. Acetyl-[acyl-carrier protein] + Malonyl-[acyl-carrier protein] <=> Acetoacetyl-[acp] + CO2 + Acyl-carrier protein (R04355, EC 2.3.1.179, 2.3.1.41). Catalysed by 3-oxoacyl-[acyl-carrier-protein] synthase I: J5A62_11580, J5A62_11590, J5A62_11635; 3-oxoacyl-[acyl-carrier-protein] synthase II: fabF (J5A62_00060).
(2) Acetoacetyl-[acp] <=> (3R)-3-Hydroxybutanoyl-[acyl-carrier protein]. (3R)-3-Hydroxybutanoyl-[acyl-carrier protein] + NADP+ <=> Acetoacetyl-[acp] + NADPH + H+ (R04533, EC 1.1.1.100). Catalysed by 3-oxoacyl-[acyl-carrier protein] reductase: fabG (J5A62_09855), fabG (J5A62_11640).
(3) (3R)-3-Hydroxybutanoyl-[acyl-carrier protein] <=> But-2-enoyl-[acyl-carrier protein]. (3R)-3-Hydroxybutanoyl-[acyl-carrier protein] <=> But-2-enoyl-[acyl-carrier protein] + H2O (R04428, EC 4.2.1.59). Catalysed by 3-hydroxyacyl-[acyl-carrier-protein] dehydratase: J5A62_11560; UDP-3-O-[3-hydroxymyristoyl] N-acetylglucosamine deacetylase / 3-hydroxyacyl-[acyl-carrier-protein] dehydratase: J5A62_10440.
(4) But-2-enoyl-[acyl-carrier protein] <=> Butyryl-[acp]. Butyryl-[acp] + NAD+ <=> But-2-enoyl-[acyl-carrier protein] + NADH + H+ (R04429, EC 1.3.1.9). Catalysed by enoyl-[acyl-carrier protein] reductase I: J5A62_00865. Alternatively: Butyryl-[acp] + NADP+ <=> But-2-enoyl-[acyl-carrier protein] + NADPH + H+ (R04430, EC 1.3.1.10). Catalysed by enoyl-[acyl-carrier protein] reductase I: J5A62_00865.
(5) Butyryl-[acp] + Malonyl-[acyl-carrier protein] => 3-Oxohexanoyl-[acp]. Butyryl-[acp] + Malonyl-[acyl-carrier protein] <=> 3-Oxohexanoyl-[acp] + CO2 + Acyl-carrier protein (R04952, EC 2.3.1.179, 2.3.1.41). Catalysed by 3-oxoacyl-[acyl-carrier-protein] synthase I: J5A62_11580, J5A62_11590, J5A62_11635; 3-oxoacyl-[acyl-carrier-protein] synthase II: fabF.
(6) 3-Oxohexanoyl-[acp] <=> (3R)-3-Hydroxyhexanoyl-[acyl-carrier protein]. (3R)-3-Hydroxyhexanoyl-[acyl-carrier protein] + NADP+ <=> 3-Oxohexanoyl-[acp] + NADPH + H+ (R04953, EC 1.1.1.100). Catalysed by 3-oxoacyl-[acyl-carrier protein] reductase: fabG.
(7) (3R)-3-Hydroxyhexanoyl-[acyl-carrier protein] <=> trans-Hex-2-enoyl-[acp]. (3R)-3-Hydroxyhexanoyl-[acyl-carrier protein] <=> trans-Hex-2-enoyl-[acp] + H2O (R04954, EC 4.2.1.59). Catalysed by 3-hydroxyacyl-[acyl-carrier-protein] dehydratase: J5A62_11560; UDP-3-O-[3-hydroxymyristoyl] N-acetylglucosamine deacetylase / 3-hydroxyacyl-[acyl-carrier-protein] dehydratase: J5A62_10440.
(8) trans-Hex-2-enoyl-[acp] <=> Hexanoyl-[acp]. Hexanoyl-[acp] + NAD+ <=> trans-Hex-2-enoyl-[acp] + NADH + H+ (R04955, EC 1.3.1.9). Catalysed by enoyl-[acyl-carrier protein] reductase I: J5A62_00865. Alternatively: Hexanoyl-[acp] + NADP+ <=> trans-Hex-2-enoyl-[acp] + NADPH + H+ (R04956, EC 1.3.1.10). Catalysed by enoyl-[acyl-carrier protein] reductase I: J5A62_00865.
(9) Hexanoyl-[acp] + Malonyl-[acyl-carrier protein] => 3-Oxooctanoyl-[acp]. Hexanoyl-[acp] + Malonyl-[acyl-carrier protein] <=> 3-Oxooctanoyl-[acp] + CO2 + Acyl-carrier protein (R04957, EC 2.3.1.179, 2.3.1.41). Catalysed by 3-oxoacyl-[acyl-carrier-protein] synthase I: J5A62_11580, J5A62_11590, J5A62_11635; 3-oxoacyl-[acyl-carrier-protein] synthase II: fabF.
(10) 3-Oxooctanoyl-[acp] <=> (3R)-3-Hydroxyoctanoyl-[acyl-carrier protein]. (3R)-3-Hydroxyoctanoyl-[acyl-carrier protein] + NADP+ <=> 3-Oxooctanoyl-[acp] + NADPH + H+ (R04536, EC 1.1.1.100). Catalysed by 3-oxoacyl-[acyl-carrier protein] reductase: fabG.
(11) (3R)-3-Hydroxyoctanoyl-[acyl-carrier protein] <=> trans-Oct-2-enoyl-[acp]. (3R)-3-Hydroxyoctanoyl-[acyl-carrier protein] <=> trans-Oct-2-enoyl-[acp] + H2O (R04537, EC 4.2.1.59). Catalysed by 3-hydroxyacyl-[acyl-carrier-protein] dehydratase: J5A62_11560; UDP-3-O-[3-hydroxymyristoyl] N-acetylglucosamine deacetylase / 3-hydroxyacyl-[acyl-carrier-protein] dehydratase: J5A62_10440.
(12) trans-Oct-2-enoyl-[acp] <=> Octanoyl-[acp]. Octanoyl-[acp] + NAD+ <=> trans-Oct-2-enoyl-[acp] + NADH + H+ (R04958, EC 1.3.1.9). Catalysed by enoyl-[acyl-carrier protein] reductase I: J5A62_00865. Alternatively: Octanoyl-[acp] + NADP+ <=> trans-Oct-2-enoyl-[acp] + NADPH + H+ (R04959, EC 1.3.1.10). Catalysed by enoyl-[acyl-carrier protein] reductase I: J5A62_00865.
(13) Octanoyl-[acp] + Malonyl-[acyl-carrier protein] => 3-Oxodecanoyl-[acp]. Octanoyl-[acp] + Malonyl-[acyl-carrier protein] <=> 3-Oxodecanoyl-[acp] + CO2 + Acyl-carrier protein (R04960, EC 2.3.1.179, 2.3.1.41). Catalysed by 3-oxoacyl-[acyl-carrier-protein] synthase I: J5A62_11580, J5A62_11590, J5A62_11635; 3-oxoacyl-[acyl-carrier-protein] synthase II: fabF.
(14) 3-Oxodecanoyl-[acp] <=> (3R)-3-Hydroxydecanoyl-[acyl-carrier protein]. (3R)-3-Hydroxydecanoyl-[acyl-carrier protein] + NADP+ <=> 3-Oxodecanoyl-[acp] + NADPH (R04534, EC 1.1.1.100). Catalysed by 3-oxoacyl-[acyl-carrier protein] reductase: fabG.
(15) (3R)-3-Hydroxydecanoyl-[acyl-carrier protein] <=> trans-Dec-2-enoyl-[acp]. (3R)-3-Hydroxydecanoyl-[acyl-carrier protein] <=> trans-Dec-2-enoyl-[acp] + H2O (R04535, EC 4.2.1.59). Catalysed by 3-hydroxyacyl-[acyl-carrier-protein] dehydratase: J5A62_11560; UDP-3-O-[3-hydroxymyristoyl] N-acetylglucosamine deacetylase / 3-hydroxyacyl-[acyl-carrier-protein] dehydratase: J5A62_10440.
(16) trans-Dec-2-enoyl-[acp] <=> Decanoyl-[acp]. Decanoyl-[acp] + NAD+ <=> trans-Dec-2-enoyl-[acp] + NADH + H+ (R04961, EC 1.3.1.9). Catalysed by enoyl-[acyl-carrier protein] reductase I: J5A62_00865. Alternatively: Decanoyl-[acp] + NADP+ <=> trans-Dec-2-enoyl-[acp] + NADPH + H+ (R04962, EC 1.3.1.10). Catalysed by enoyl-[acyl-carrier protein] reductase I: J5A62_00865.
(17) Decanoyl-[acp] + Malonyl-[acyl-carrier protein] => 3-Oxododecanoyl-[acp]. Decanoyl-[acp] + Malonyl-[acyl-carrier protein] <=> 3-Oxododecanoyl-[acp] + CO2 + Acyl-carrier protein (R04963, EC 2.3.1.179, 2.3.1.41). Catalysed by 3-oxoacyl-[acyl-carrier-protein] synthase I: J5A62_11580, J5A62_11590, J5A62_11635; 3-oxoacyl-[acyl-carrier-protein] synthase II: fabF.
(18) 3-Oxododecanoyl-[acp] <=> (3R)-3-Hydroxydodecanoyl-[acyl-carrier protein]. (3R)-3-Hydroxydodecanoyl-[acyl-carrier protein] + NADP+ <=> 3-Oxododecanoyl-[acp] + NADPH + H+ (R04964, EC 1.1.1.100). Catalysed by 3-oxoacyl-[acyl-carrier protein] reductase: fabG.
(19) (3R)-3-Hydroxydodecanoyl-[acyl-carrier protein] <=> trans-Dodec-2-enoyl-[acp]. (3R)-3-Hydroxydodecanoyl-[acyl-carrier protein] <=> trans-Dodec-2-enoyl-[acp] + H2O (R04965, EC 4.2.1.59). Catalysed by 3-hydroxyacyl-[acyl-carrier-protein] dehydratase: J5A62_11560; UDP-3-O-[3-hydroxymyristoyl] N-acetylglucosamine deacetylase / 3-hydroxyacyl-[acyl-carrier-protein] dehydratase: J5A62_10440.
(20) trans-Dodec-2-enoyl-[acp] <=> Dodecanoyl-[acyl-carrier protein]. Dodecanoyl-[acyl-carrier protein] + NAD+ <=> trans-Dodec-2-enoyl-[acp] + NADH + H+ (R04724, EC 1.3.1.9). Catalysed by enoyl-[acyl-carrier protein] reductase I: J5A62_00865. Alternatively: Dodecanoyl-[acyl-carrier protein] + NADP+ <=> trans-Dodec-2-enoyl-[acp] + NADPH + H+ (R04725, EC 1.3.1.10). Catalysed by enoyl-[acyl-carrier protein] reductase I: J5A62_00865.
(21) Dodecanoyl-[acyl-carrier protein] + Malonyl-[acyl-carrier protein] => 3-Oxotetradecanoyl-[acp]. Dodecanoyl-[acyl-carrier protein] + Malonyl-[acyl-carrier protein] <=> 3-Oxotetradecanoyl-[acp] + CO2 + Acyl-carrier protein (R04726, EC 2.3.1.179, 2.3.1.41). Catalysed by 3-oxoacyl-[acyl-carrier-protein] synthase I: J5A62_11580, J5A62_11590, J5A62_11635; 3-oxoacyl-[acyl-carrier-protein] synthase II: fabF.
(22) 3-Oxotetradecanoyl-[acp] <=> (3R)-3-Hydroxytetradecanoyl-[acyl-carrier protein]. (3R)-3-Hydroxytetradecanoyl-[acyl-carrier protein] + NADP+ <=> 3-Oxotetradecanoyl-[acp] + NADPH + H+ (R04566, EC 1.1.1.100). Catalysed by 3-oxoacyl-[acyl-carrier protein] reductase: fabG.
(23) (3R)-3-Hydroxytetradecanoyl-[acyl-carrier protein] <=> trans-Tetradec-2-enoyl-[acp]. (3R)-3-Hydroxytetradecanoyl-[acyl-carrier protein] <=> trans-Tetradec-2-enoyl-[acp] + H2O (R04568, EC 4.2.1.59). Catalysed by 3-hydroxyacyl-[acyl-carrier-protein] dehydratase: J5A62_11560; UDP-3-O-[3-hydroxymyristoyl] N-acetylglucosamine deacetylase / 3-hydroxyacyl-[acyl-carrier-protein] dehydratase: J5A62_10440.
(24) trans-Tetradec-2-enoyl-[acp] <=> Tetradecanoyl-[acp]. Tetradecanoyl-[acp] + NAD+ <=> trans-Tetradec-2-enoyl-[acp] + NADH + H+ (R04966, EC 1.3.1.9). Catalysed by enoyl-[acyl-carrier protein] reductase I: J5A62_00865. Alternatively: Tetradecanoyl-[acp] + NADP+ <=> trans-Tetradec-2-enoyl-[acp] + NADPH + H+ (R04967, EC 1.3.1.10). Catalysed by enoyl-[acyl-carrier protein] reductase I: J5A62_00865.
(25) Tetradecanoyl-[acp] + Malonyl-[acyl-carrier protein] => 3-Oxohexadecanoyl-[acp]. Tetradecanoyl-[acp] + Malonyl-[acyl-carrier protein] <=> 3-Oxohexadecanoyl-[acp] + CO2 + Acyl-carrier protein (R04968, EC 2.3.1.179, 2.3.1.41). Catalysed by 3-oxoacyl-[acyl-carrier-protein] synthase I: J5A62_11580, J5A62_11590, J5A62_11635; 3-oxoacyl-[acyl-carrier-protein] synthase II: fabF.
(26) 3-Oxohexadecanoyl-[acp] <=> (3R)-3-Hydroxypalmitoyl-[acyl-carrier protein]. (3R)-3-Hydroxypalmitoyl-[acyl-carrier protein] + NADP+ <=> 3-Oxohexadecanoyl-[acp] + NADPH + H+ (R04543, EC 1.1.1.100). Catalysed by 3-oxoacyl-[acyl-carrier protein] reductase: fabG.
(27) (3R)-3-Hydroxypalmitoyl-[acyl-carrier protein] <=> trans-Hexadec-2-enoyl-[acp]. (3R)-3-Hydroxypalmitoyl-[acyl-carrier protein] <=> trans-Hexadec-2-enoyl-[acp] + H2O (R04544, EC 4.2.1.59). Catalysed by 3-hydroxyacyl-[acyl-carrier-protein] dehydratase: J5A62_11560; UDP-3-O-[3-hydroxymyristoyl] N-acetylglucosamine deacetylase / 3-hydroxyacyl-[acyl-carrier-protein] dehydratase: J5A62_10440.
(28) trans-Hexadec-2-enoyl-[acp] <=> Hexadecanoyl-[acp]. Hexadecanoyl-[acp] + NAD+ <=> trans-Hexadec-2-enoyl-[acp] + NADH + H+ (R04969, EC 1.3.1.9). Catalysed by enoyl-[acyl-carrier protein] reductase I: J5A62_00865. Alternatively: Hexadecanoyl-[acp] + NADP+ <=> trans-Hexadec-2-enoyl-[acp] + NADPH + H+ (R04970, EC 1.3.1.10). Catalysed by enoyl-[acyl-carrier protein] reductase I: J5A62_00865.

Reaction sequence 2 (genes listed for only part of it):
(1) Acetyl-CoA <=> Malonyl-CoA. Reaction R00742.
(2) Malonyl-CoA => Malonyl-[acyl-carrier protein]. Malonyl-CoA + Acyl-carrier protein <=> CoA + Malonyl-[acyl-carrier protein] (R01626, EC 2.3.1.39). Catalysed by [acyl-carrier-protein] S-malonyltransferase: fabD (J5A62_04445).
(3) From the substrate of step 1: Acetyl-CoA => Acetyl-[acyl-carrier protein]. Reaction R01624.
(4) Acetyl-[acyl-carrier protein] + Malonyl-[acyl-carrier protein] => Acetoacetyl-[acp]. Reaction R04355 (J5A62_11580, J5A62_11590, J5A62_11635, fabF), as in step 1 of reaction sequence 1.
  Alternative to steps 3-4: Acetyl-CoA + Malonyl-[acyl-carrier protein] => Acetoacetyl-[acp]. Acetyl-CoA + Malonyl-[acyl-carrier protein] <=> Acetoacetyl-[acp] + CoA + CO2 (R10707, EC 2.3.1.180). Catalysed by 3-oxoacyl-[acyl-carrier-protein] synthase III: J5A62_01250.

Further reactions:
  Hexadecanoic acid => Palmitoyl-CoA. ATP + Hexadecanoic acid + CoA <=> AMP + Palmitoyl-CoA + Diphosphate (R01280, EC 6.2.1.3). Catalysed by long-chain-fatty-acid---CoA ligase: J5A62_00980, J5A62_03645, J5A62_03650.
  Acyl-[acyl-carrier protein] + Malonyl-[acyl-carrier protein] => 3-Oxoacyl-[acyl-carrier protein]. Acyl-[acyl-carrier protein] + Malonyl-[acyl-carrier protein] <=> 3-Oxoacyl-[acyl-carrier protein] + CO2 + Acyl-carrier protein (R02768, EC 2.3.1.179, 2.3.1.41). Catalysed by 3-oxoacyl-[acyl-carrier-protein] synthase I: J5A62_11580, J5A62_11590, J5A62_11635; 3-oxoacyl-[acyl-carrier-protein] synthase II: fabF.
  3-Oxoacyl-[acyl-carrier protein] <=> (3R)-3-Hydroxyacyl-[acyl-carrier protein]. (3R)-3-Hydroxyacyl-[acyl-carrier protein] + NADP+ <=> 3-Oxoacyl-[acyl-carrier protein] + NADPH + H+ (R02767, EC 1.1.1.100). Catalysed by 3-oxoacyl-[acyl-carrier protein] reductase: fabG.
  (3R)-3-Hydroxyacyl-[acyl-carrier protein] <=> trans-2,3-Dehydroacyl-[acyl-carrier protein]. (3R)-3-Hydroxyacyl-[acyl-carrier protein] <=> trans-2,3-Dehydroacyl-[acyl-carrier protein] + H2O (R10208, EC 4.2.1.59). Catalysed by 3-hydroxyacyl-[acyl-carrier-protein] dehydratase: J5A62_11560; UDP-3-O-[3-hydroxymyristoyl] N-acetylglucosamine deacetylase / 3-hydroxyacyl-[acyl-carrier-protein] dehydratase: J5A62_10440.
  trans-2,3-Dehydroacyl-[acyl-carrier protein] <=> Acyl-[acyl-carrier protein]. Acyl-[acyl-carrier protein] + NAD+ <=> trans-2,3-Dehydroacyl-[acyl-carrier protein] + NADH + H+ (R01403, EC 1.3.1.9). Catalysed by enoyl-[acyl-carrier protein] reductase I: J5A62_00865.
  trans-2,3-Dehydroacyl-[acyl-carrier protein] <=> Acyl-[acyl-carrier protein]. Acyl-[acyl-carrier protein] + NADP+ <=> trans-2,3-Dehydroacyl-[acyl-carrier protein] + NADPH + H+ (R01404, EC 1.3.1.10). Catalysed by enoyl-[acyl-carrier protein] reductase I: J5A62_00865.
  Hexadecanoyl-[acp] + Malonyl-[acyl-carrier protein] => 3-Oxostearoyl-[acp]. Hexadecanoyl-[acp] + Malonyl-[acyl-carrier protein] <=> 3-Oxostearoyl-[acp] + Acyl-carrier protein + CO2 (R07762, EC 2.3.1.179, 2.3.1.41). Catalysed by 3-oxoacyl-[acyl-carrier-protein] synthase I: J5A62_11580, J5A62_11590, J5A62_11635; 3-oxoacyl-[acyl-carrier-protein] synthase II: fabF.
  3-Oxostearoyl-[acp] <=> (3R)-3-Hydroxyoctadecanoyl-[acyl-carrier protein]. 3-Oxostearoyl-[acp] + NADPH + H+ <=> (3R)-3-Hydroxyoctadecanoyl-[acyl-carrier protein] + NADP+ (R07763, EC 1.1.1.100). Catalysed by 3-oxoacyl-[acyl-carrier protein] reductase: fabG.
  (3R)-3-Hydroxyoctadecanoyl-[acyl-carrier protein] <=> (2E)-Octadecenoyl-[acp]. (3R)-3-Hydroxyoctadecanoyl-[acyl-carrier protein] <=> (2E)-Octadecenoyl-[acp] + H2O (R07764, EC 2.3.1.-, 4.2.1.-). Catalysed by 3-hydroxyacyl-[acyl-carrier-protein] dehydratase: J5A62_11560.
  (2E)-Octadecenoyl-[acp] <=> Octadecanoyl-[acyl-carrier protein]. (2E)-Octadecenoyl-[acp] + NADH + H+ <=> Octadecanoyl-[acyl-carrier protein] + NAD+ (R07765, EC 1.3.1.9). Catalysed by enoyl-[acyl-carrier protein] reductase I: J5A62_00865.
  Long-chain fatty acid => Long-chain acyl-CoA. ATP + Long-chain fatty acid + CoA <=> AMP + Diphosphate + Long-chain acyl-CoA (R00390, EC 6.2.1.3). Catalysed by long-chain-fatty-acid---CoA ligase: J5A62_00980, J5A62_03645, J5A62_03650.

This pathway is Fatty acid biosynthesis - Prevotella histicola.
KEGG pathway phis00061
Class: Metabolism > Lipid metabolism

Modules complete in this genome:
  beta-Oxidation, acyl-CoA synthesis (M00086)
  Fatty acid biosynthesis, elongation (M00083)
